# Cell wall organisation > pectin > modification and degradation > polygalacturonase activities > polygalacturonase (QRT2)

Organism: Fragaria vesca
Source: MapMan bin assignment (PLAZA 5.0)

Genes assigned to this bin (2):
- FvH4_2g20930
- FvH4_7g01140

Identifier: 21.3.5.1.1
Parent bin: Cell wall organisation > pectin > modification and degradation > polygalacturonase activities
